Lysosome - Mixta hanseatica
KEGG pathway mhan04142
Organism: Mixta hanseatica (Prokaryotes > Bacteria > Enterobacteria > Mixta)
Projected from a reference pathway through KEGG orthologs, so not all of it need apply to this organism.
Only part of this genome's gene assignments is listed here.
Class: Cellular Processes > Transport and catabolism

Lysosomes are membrane-delimited organelles in animal cells serving as the cell's main digestive compartment to which all sorts of macromolecules are delivered for degradation. They contain more than 40 hydrolases in an acidic environment (pH of about 5). After synthesis in the ER, lysosomal enzymes are decorated with mannose-6-phosphate residues, which are recognized by mannose-6-phosphate receptors in the trans-Golgi network. They are packaged into clathrin-coated vesicles and are transported to late endosomes. Substances for digestion are acquired by the lysosomes via a series of processes including endocytosis, phagocytosis, and autophagy.

Genes
  K6958_12760: sulfatase-like hydrolase/transferase [K01134; EC 3.1.6.8]
